Organism: Avicennia marina
Source: MapMan bin assignment (PLAZA 5.0)

Ring Complex (7):
MSTRG.19916, MSTRG.21311, MSTRG.25114, MSTRG.259, MSTRG.4262, MSTRG.8186, MSTRG.9184

Augmin Ring Complex recruiting complex (14):
MSTRG.10710, MSTRG.13094, MSTRG.13268, MSTRG.14577, MSTRG.15652, MSTRG.19660, MSTRG.21308, MSTRG.24066, MSTRG.26263, MSTRG.2973, MSTRG.3111, MSTRG.4986, MSTRG.6155, MSTRG.6923

CCT-interacting folding cofactor (1):
MSTRG.23256

MapMan bin: Cytoskeleton organisation > microtubular network > microtubule Tubulin heterodimer formation
Identifier: 20.1.2
Parent bin: Cytoskeleton organisation > microtubular network
Child terms with annotated genes: Cytoskeleton organisation > microtubular network > microtubule Tubulin heterodimer formation > gamma-Tubulin Ring Complex (gamma-TuRC) (7); Cytoskeleton organisation > microtubular network > microtubule Tubulin heterodimer formation > Augmin gamma-Tubulin Ring Complex recruiting complex (14); Cytoskeleton organisation > microtubular network > microtubule Tubulin heterodimer formation > CCT-interacting tubulin folding cofactor (PLP3) (1)
